cycloartenol biosynthesis

Organism: Solanum lycopersicum
Source: TomatoCyc table of 20230103 (computationally predicted pathway/genome database)

Identifier: PWY-8028
Pathway class: Sterol Biosynthesis; Triterpenoid Biosynthesis
Linked pathways: cycloartenol -> ergosterol biosynthesis II; (3S)-2,3-epoxy-2,3-dihydrosqualene -> epoxysqualene biosynthesis
Evidence in the reference record: experimental
References: PMID 18154734

Summary (from the reference record of this pathway):
Oxidosqualene cyclases (OSCs) are among the most conserved sterol bosynthetic enzymes at the sequence level, and homologues have been detected in all species capable of sterol synthesis. There are two main types of sterols-producing OSCs based on the end product of the cyclization: EC 5.4.99.7, lanosterol synthase, which is found in animals, fungi, choanozoa, trypanosomatids, dinoflagellates, and some bacteria such as Methylococcus capsulatus; and EC 5.4.99.8, cycloartenol synthase, which is found in higher plants, red and green algae, amoebozoa, diatoms, euglenids, heterolobosea and some bacteria such as Stigmatella aurantiaca (see cycloartenol biosynthesis) [PMID 12519197, 24596261]. A rare third type is EC 5.4.99.47, parkeol synthase [PMID 21526825]. The reaction catalyzed by OSCs is remarkably complex [PMID 16754609]. The key steps in the cyclization include: 1. Positioning of squalene 2,3-epoxide in a prefolded configuration within the active site. 2. Protonation of the epoxide group by a catalytic acid. 3. Ring formation, during which cation intermediates are stabilized by cation–π interactions with aromatic residues of the active site, followed by migration of the cation out to C20. 4. Skeletal rearrangement via hydride- and methyl-shifts (largely spontaneous) as the proton migrates back to a region of high π-electron density around the B/C rings. 5. Deprotonation by basic residues to quench the final protosteryl cation; the position of the deprotonation determines the OSC product (lanosterol versus cycloartenol). It has been proposed that the ancestral sterol biosynthesis pathway produced cycloartenol as a final product, and that the evolution of the pathway beyond cycloartenol took place only as a result of the rising concentrations of oxygen in the atmosphere following the onset of photosynthesis [PMID 9383366].

Reaction steps:
1. (3S)-2,3-epoxy-2,3-dihydrosqualene => cycloartenol (EC 5.4.99.8; CYCLOARTENOL-SYNTHASE-RXN)
   enzyme: cycloartenol synthase, encoded by Solyc04g050670.1, Solyc04g070980.4, Solyc05g047580.5

Genes (3): Solyc04g050670, CAS1, Solyc05g047580
